Oxidative phosphorylation in Hazenella coriacea

Class: Energy metabolism. Proteins placed by automatic annotation (unreviewed entries).

Member: cytochrome-c oxidase (EC 7.1.1.9). Genes: EDD58_11042 (A0A4R3L1G9)
  4 Fe(II)-[cytochrome c] + O2 + 8 H(+)(in) = 4 Fe(III)-[cytochrome c] + 2 H2O + 4 H(+)(out) [RHEA:11436]
